UDP-N-acetyl-alpha-D-glucosamine biosynthesis in Pseudokineococcus marinus

Class: Nucleotide-sugar biosynthesis. Proteins placed by automatic annotation (unreviewed entries).

Sub-pathway: UDP-N-acetyl-alpha-D-glucosamine from N-acetyl-alpha-D-glucosamine 1-phosphate
Step 1 of 1: UDP-N-acetylglucosamine diphosphorylase (EC 2.7.7.23); glucosamine-1-phosphate N-acetyltransferase (EC 2.3.1.157). Genes: glmU (HLB09_01075, A0A849BF58)
  N-acetyl-alpha-D-glucosamine 1-phosphate + UTP + H(+) = UDP-N-acetyl-alpha-D-glucosamine + diphosphate [RHEA:13509]
  alpha-D-glucosamine 1-phosphate + acetyl-CoA = N-acetyl-alpha-D-glucosamine 1-phosphate + CoA + H(+) [RHEA:13725]
